CDP-diacylglycerol degradation in Klebsiella pneumoniae subsp. pneumoniae HS11286

Class: Phospholipid metabolism. Proteins placed by automatic annotation (unreviewed entries).

Sub-pathway: phosphatidate from CDP-diacylglycerol
Step 1 of 1: CDP-diacylglycerol diphosphatase (EC 3.6.1.26). Genes: cdh (KPHS_51730, A0A0H3H083)
  a CDP-1,2-diacyl-sn-glycerol + H2O = a 1,2-diacyl-sn-glycero-3-phosphate + CMP + 2 H(+) [RHEA:15221]
